Gut microbiome atlas model msp_0735: Steroid hormone biosynthesis
Organism: Monoglobus pectinilyticus (metagenomic species pangenome msp_0735)
11 reactions.
The model file names no subsystems; reactions are grouped by the subsystem or pathway that their identifiers have in BiGG, VMH, KEGG or MetaCyc, so a group may be only a fragment of its pathway.

1. Estrone 3-sulfate sulfohydrolase, EC 3.1.6.1
   H2O + Estrone 3-sulfate => Sulfate + H+ + Estrone  (cytosol)

2. Estradiol-17beta:NAD+ 17-oxidoreductase, EC 1.1.1.51, 1.1.1.62
   NADH + H+ + Estrone => NAD + Estradiol  (cytosol)

3. Estradiol-17beta:NADP+ 17-oxidoreductase, EC 1.1.1.51, 1.1.1.62
   NADPH + H+ + Estrone => NADP + Estradiol  (cytosol)

4. Cortolone:NAD+ oxidoreductase, EC 1.1.1.53
   NADH + H+ + Urocortisone => NAD + Cortolone  (cytosol)

5. Cortol:NAD+ oxidoreductase, EC 1.1.1.53
   NADH + H+ + Urocortisol => NAD + Cortol  (cytosol)

6. 3alpha,20alpha,21-Trihydroxy-5beta-pregnane-11-one:NAD+, EC 1.1.1.53
   NADH + H+ + 5beta-Pregnane-3alpha,21-diol-11,20-dione => NAD + 3alpha,20alpha,21-Trihydroxy-5beta-pregnane-11-one  (cytosol)

7. Pregnanediol:NAD+ oxidoreductase, EC 1.1.1.53
   NADH + H+ + 3alpha-Hydroxy-5beta-pregnane-20-one => NAD + Diol  (cytosol)

8. Estriol:NAD+ 17-oxidoreductase, EC 1.1.1.62
   NADH + H+ + 16alpha-Hydroxyestrone => NAD + Estriol  (cytosol)

9. Estriol:NADP+ 17-oxidoreductase, EC 1.1.1.62
   NADP + Estriol <=> NADPH + H+ + 16alpha-Hydroxyestrone  (cytosol)

10. 11beta,17beta-dihydroxy-4-androsten-3-one:NAD+ 17-oxidoreductase, EC 1.1.1.62
   NADH + H+ + 4-Androsten-11beta-ol-3,17-dione => NAD + 11beta-Hydroxytestosterone  (cytosol)

11. 11beta,17beta-dihydroxy-4-androsten-3-one:NADP+ 17-oxidoreductase, EC 1.1.1.62
   NADP + 11beta-Hydroxytestosterone <=> NADPH + H+ + 4-Androsten-11beta-ol-3,17-dione  (cytosol)